Organism: Tenacibaculum aiptasiae. Proteins placed by automatic annotation (unreviewed entries).

Sub-pathway: L-valine from pyruvate
Step 1 of 4: acetolactate synthase (EC 2.2.1.6). Genes: ilvN (F7018_06545, A0A7J5AQS6), ilvB (F7018_06550, A0A7J5AR18)
  2 pyruvate + H(+) = (2S)-2-acetolactate + CO2 [RHEA:25249]
Step 2 of 4: ketol-acid reductoisomerase (NADP(+)) (EC 1.1.1.86); ketol-acid reductoisomerase [NAD(P)(+)] (EC 1.1.1.383). Genes: ilvC (F7018_06535, A0A7J5AQR6)
  (2R)-2,3-dihydroxy-3-methylbutanoate + NADP(+) = (2S)-2-acetolactate + NADPH + H(+) [RHEA:22068]
  (2R,3R)-2,3-dihydroxy-3-methylpentanoate + NADP(+) = (S)-2-ethyl-2-hydroxy-3-oxobutanoate + NADPH + H(+) [RHEA:13493]
Step 3 of 4: dihydroxy-acid dehydratase (EC 4.2.1.9). Genes: ilvD (F7018_06555, A0A7J5AQQ8)
  (2R)-2,3-dihydroxy-3-methylbutanoate = 3-methyl-2-oxobutanoate + H2O [RHEA:24809]
  (2R,3R)-2,3-dihydroxy-3-methylpentanoate = (S)-3-methyl-2-oxopentanoate + H2O [RHEA:27694]
Step 4 of 4: branched-chain-amino-acid transaminase (EC 2.6.1.42). Genes: ilvE (F7018_06560, A0A7J5AQR9)
  L-isoleucine + 2-oxoglutarate = (S)-3-methyl-2-oxopentanoate + L-glutamate [RHEA:24801]
  L-leucine + 2-oxoglutarate = 4-methyl-2-oxopentanoate + L-glutamate [RHEA:18321]
  L-valine + 2-oxoglutarate = 3-methyl-2-oxobutanoate + L-glutamate [RHEA:24813]
Step 4 of 4: branched-chain-amino-acid transaminase (EC 2.6.1.42). Genes: F7018_10820 (A0A7J5AK96)
  L-valine + 2-oxoglutarate = 3-methyl-2-oxobutanoate + L-glutamate [RHEA:24813]
  L-leucine + 2-oxoglutarate = 4-methyl-2-oxopentanoate + L-glutamate [RHEA:18321]
  L-isoleucine + 2-oxoglutarate = (S)-3-methyl-2-oxopentanoate + L-glutamate [RHEA:24801]

Pathway: L-valine biosynthesis (amino-acid biosynthesis) in Tenacibaculum aiptasiae.
